Organism: Anaerolinea thermophila UNI-1. Proteins placed by automatic annotation (unreviewed entries).

Sub-pathway: FMN from riboflavin (ATP route)
Step 1 of 1: riboflavin kinase (EC 2.7.1.26); FAD synthase (EC 2.7.7.2). Genes: ribF (ANT_02900, E8MZY9)
  riboflavin + ATP = FMN + ADP + H(+) [RHEA:14357]
  FMN + ATP + H(+) = FAD + diphosphate [RHEA:17237]

Pathway: FMN biosynthesis (cofactor biosynthesis) in Anaerolinea thermophila UNI-1.
